Organism: Pisum sativum
Source: MapMan bin assignment (PLAZA 5.0)

Genes assigned to this bin (7):
Psat0s359g0040, Psat2g090320, Psat3g030920, Psat4g218400, Psat6g082680, Psat6g178320, Psat6g242720

MapMan bin: RNA biosynthesis > transcriptional regulation > B3  transcription factor superfamily > transcription factor (RAV/NGATHA)
Identifier: 15.5.5.3
Parent bin: RNA biosynthesis > transcriptional regulation > B3  transcription factor superfamily
